One carbon pool by folate - Neopusillimonas aromaticivorans
KEGG pathway narm00670
Organism: Neopusillimonas aromaticivorans (Prokaryotes > Bacteria > Betaproteobacteria > Neopusillimonas)
Derived from the reference map by orthology, which does not show that the pathway is active here.
Only part of this genome's gene assignments is listed here.
Class: Metabolism > Metabolism of cofactors and vitamins

[Reactions]
  5,10-Methylenetetrahydrofolate <=> 5,10-Methenyltetrahydrofolate. 5,10-Methylenetetrahydrofolate + NADP+ <=> 5,10-Methenyltetrahydrofolate + NADPH (R01220, EC 1.5.1.5). Catalysed by methylenetetrahydrofolate dehydrogenase (NADP+) / methenyltetrahydrofolate cyclohydrolase: folD (N7E01_17880).
  5,10-Methenyltetrahydrofolate <=> 10-Formyltetrahydrofolate. 5,10-Methenyltetrahydrofolate + H2O <=> 10-Formyltetrahydrofolate + H+ (R01655, EC 3.5.4.9). Catalysed by methylenetetrahydrofolate dehydrogenase (NADP+) / methenyltetrahydrofolate cyclohydrolase: folD.
  L-Methionine => S-Adenosyl-L-methionine. Orthophosphate + Diphosphate + S-Adenosyl-L-methionine <=> ATP + L-Methionine + H2O (R00177, EC 2.5.1.6). Catalysed by S-adenosylmethionine synthetase: metK (N7E01_10500).
  Tetrahydrofolate <=> 5,10-Methylenetetrahydrofolate. [Protein]-S8-aminomethyldihydrolipoyllysine + Tetrahydrofolate <=> Dihydrolipoylprotein + 5,10-Methylenetetrahydrofolate + Ammonia (R04125, EC 2.1.2.10). Catalysed by glycine cleavage system T protein (aminomethyltransferase): gcvT (N7E01_03865).
  Dihydrofolate <=> Tetrahydrofolate. Tetrahydrofolate + NAD+ <=> Dihydrofolate + NADH + H+ (R00936, EC 1.5.1.3). Catalysed by dihydrofolate reductase (trimethoprim resistance protein): dfrA12 (N7E01_05245), dfrA12 (N7E01_05350).
  Dihydrofolate <=> Tetrahydrofolate. Tetrahydrofolate + NADP+ <=> Dihydrofolate + NADPH + H+ (R00939, EC 1.5.1.3). Catalysed by dihydrofolate reductase (trimethoprim resistance protein): dfrA12.
  5,10-Methenyltetrahydrofolate => Folinic acid. Folinic acid <=> 5,10-Methenyltetrahydrofolate + H2O (R02300, EC 2.1.2.10). Catalysed by glycine cleavage system T protein (aminomethyltransferase): gcvT.
  10-Formyltetrahydrofolate => Tetrahydrofolate. 10-Formyltetrahydrofolate + H2O <=> Formate + Tetrahydrofolate (R00944, EC 3.5.1.10). Catalysed by formyltetrahydrofolate deformylase: purU (N7E01_12385).
  Folate => Tetrahydrofolate. Tetrahydrofolate + 2 NAD+ <=> Folate + 2 NADH + 2 H+ (R00937, EC 1.5.1.3). Catalysed by dihydrofolate reductase (trimethoprim resistance protein): dfrA12.
  Folate => Tetrahydrofolate. Tetrahydrofolate + 2 NADP+ <=> Folate + 2 NADPH + 2 H+ (R00940, EC 1.5.1.3). Catalysed by dihydrofolate reductase (trimethoprim resistance protein): dfrA12.
  Folate <=> Dihydrofolate. Dihydrofolate + NAD+ <=> Folate + NADH + H+ (R02235, EC 1.5.1.3). Catalysed by dihydrofolate reductase (trimethoprim resistance protein): dfrA12.
  Folate <=> Dihydrofolate. Dihydrofolate + NADP+ <=> Folate + NADPH + H+ (R02236, EC 1.5.1.3). Catalysed by dihydrofolate reductase (trimethoprim resistance protein): dfrA12.

[Other genes on the map]
  gcvH (N7E01_03860): glycine cleavage system H protein [K02437]
